Alpha-ribazole biosynthesis in Mesorhizobium hawassense

Class: Nucleoside biosynthesis. Proteins placed by automatic annotation (unreviewed entries).

Sub-pathway: alpha-ribazole from 5,6-dimethylbenzimidazole
Step 1 of 2: nicotinate-nucleotide--dimethylbenzimidazole phosphoribosyltransferase (EC 2.4.2.21). Genes: DPM33_21645 (A0A330HMN2), cobT (DPM33_24560, A0A330HNE4)
  5,6-dimethylbenzimidazole + nicotinate beta-D-ribonucleotide = alpha-ribazole 5'-phosphate + nicotinate + H(+) [RHEA:11196]
